Alternate Carbon Metabolism in Williamsia herbipolensis ARP1
Subsystem of EMBL GEMs Williamsia herbipolensis ARP1, a genome-scale metabolic model of Williamsia herbipolensis ARP1. It holds 79 reactions and 68 genes.
The model file names no subsystems; reactions are grouped by the subsystem or pathway that their identifiers have in BiGG, VMH, KEGG or MetaCyc, so a group may be only a fragment of its pathway.

1. 2hh24dd hydratase (2HH24DDH1)
   H2O + 2-Hydroxyhepta-2-4-dienedioate -> 2,4-Dihydroxyhept-2-enedioate  (cytosol)
   Genes: WP_082080421.1

2. 2,4-dihydroxyhept-2-ene-1,7-dioic acid aldolase (DHEDAA), EC 4.1.2.52
   2,4-Dihydroxyhept-2-enedioate -> Pyruvate + Succinic semialdehyde  (cytosol)
   Genes: WP_045824202.1

3. Methylisocitrate lyase (MCITL2), EC 4.1.3.30
   Methylisocitrate <-> Pyruvate + Succinate  (cytosol)
   Genes: WP_045824720.1

4. 3-hydroxycinnamate hydroxylase (3HCINNMH), EC 1.14.13.127
   3-hydroxycinnamic acid + H+ + NADH + O2 -> 2,3-dihydroxicinnamic acid + H2O + NAD+  (cytosol)
   Genes: WP_045821089.1

5. 2,3-dihydroxycinnamate 1,2-dioxygenase (DHCINDO), EC 1.13.11.16
   2,3-dihydroxicinnamic acid + O2 -> H+ + 2-hydroxy-6-ketononatrienedioate  (cytosol)

6. 2-hydroxy-6-ketononotrienedioate hydrolase (HKNTDH), EC 3.7.1.14
   H2O + 2-hydroxy-6-ketononatrienedioate -> Fumarate + H+ + 2-Oxopent-4-enoate  (cytosol)
   Genes: WP_045821232.1

7. 2-oxopent-4-enoate hydratase (OP4ENH), EC 4.2.1.80
   H2O + 2-Oxopent-4-enoate -> 4-Hydroxy-2-oxopentanoate  (cytosol)
   Genes: WP_082080421.1

8. 4-hydroxy-2-oxopentanoate aldolase (HOPNTAL), EC 4.1.3.39
   4-Hydroxy-2-oxopentanoate -> Acetaldehyde + Pyruvate  (cytosol)
   Genes: WP_045824328.1

9. Aldehyde dehydrogenase (acetaldehyde, NAD) (ALDD2x), EC 1.2.1.5
   Acetaldehyde + H2O + NAD+ -> Acetate + 2 H+ + NADH  (cytosol)
   Genes: WP_045820926.1 or WP_045821748.1 or WP_045821779.1 or WP_045823192.1

10. Aldehyde dehydrogenase (acetaldehyde, NADP) (ALDD2y), EC 1.2.1.5
   Acetaldehyde + H2O + NADP+ -> Acetate + 2 H+ + NADPH  (cytosol)
   Genes: WP_045820926.1

11. 3-(3-hydroxy-phenyl)propionate hydroxylase (3HPPPNH), EC 1.14.13.127
   3-(3-hydroxy-phenyl)propionate + H+ + NADH + O2 -> 3-(2,3-Dihydroxyphenyl)propanoate + H2O + NAD+  (cytosol)
   Genes: WP_045821089.1

12. 2,3-dihydroxypheylpropionate 1,2-dioxygenase (HPPPNDO), EC 1.13.11.16
   3-(2,3-Dihydroxyphenyl)propanoate + O2 -> H+ + 2-Hydroxy-6-oxonona-2,4-diene-1,9-dioate  (cytosol)

13. 2-hydroxy-6-ketonona-2,4-dienedioic acid hydrolase (HKNDDH), EC 3.7.1.14
   H2O + 2-Hydroxy-6-oxonona-2,4-diene-1,9-dioate -> H+ + 2-Oxopent-4-enoate + Succinate  (cytosol)
   Genes: WP_045821232.1

14. N-Acetylneuraminate lyase (ACNML), EC 4.1.3.3
   N-Acetylneuraminate -> N-Acetyl-D-mannosamine + Pyruvate  (cytosol)

15. N-acetyl-D-mannosamine kinase (AMANK), EC 2.7.1.60
   N-Acetyl-D-mannosamine + ATP -> N-Acetyl-D-mannosamine 6-phosphate + ADP + H+  (cytosol)

16. N-acetylmannosamine 6-phosphate epimerase (AMANAPEr), EC 5.1.3.9
   N-Acetyl-D-mannosamine 6-phosphate <-> N-Acetyl-D-glucosamine 6-phosphate  (cytosol)

17. N-acetylglucosamine-6-phosphate deacetylase (AGDC), EC 3.5.1.25
   N-Acetyl-D-glucosamine 6-phosphate + H2O -> Acetate + D-Glucosamine 6-phosphate  (cytosol)

18. Alcohol dehydrogenase (glycerol) (ALCD19), EC 1.1.1.72
   D-Glyceraldehyde + H+ + NADH <-> Glycerol + NAD+  (cytosol)
   Genes: WP_045823749.1 or WP_045824341.1 or WP_045824581.1

19. Glycerol kinase (GLYK), EC 2.7.1.30
   ATP + Glycerol -> ADP + Glycerol 3-phosphate + H+  (cytosol)
   Genes: WP_045824020.1 or WP_045824022.1

20. Glycerol-3-phosphatase (G3PT), EC 3.1.3.21
   Glycerol 3-phosphate + H2O -> Glycerol + Phosphate  (cytosol)
   Genes: WP_082079811.1

21. Alcohol dehydrogenase (butanol) (ALCD4), EC 1.1.1, 1.1.1.-
   NAD+ + Butanol <-> Butanal + H+ + NADH  (cytosol)
   Genes: WP_045824341.1

22. Aldehyde dehydrogenase (butanal, NAD) (ALDD4)
   Butanal + H2O + NAD+ -> Butyrate (n-C4:0) + 2 H+ + NADH  (cytosol)
   Genes: WP_045821748.1

23. Aldehyde dehydrogenase (propanal, NADP) (ALDD3y)
   H2O + NADP+ + Propanal -> 2 H+ + NADPH + Propionate (n-C3:0)  (cytosol)
   Genes: WP_045820926.1

24. Acetate-CoA ligase (ADP-forming) (ACCOAL), EC 6.2.1.13
   ATP + CoA + Propionate (n-C3:0) -> ADP + Phosphate + Propanoyl-CoA  (cytosol)
   Genes: WP_045824028.1

25. 2-methylcitrate synthase (MCITS), EC 2.3.3.5
   H2O + Oxaloacetate + Propanoyl-CoA -> 2-Methylcitrate + CoA + H+  (cytosol)
   Genes: WP_045823840.1

26. Arginine deiminase (ARGDr), EC 3.5.3.6
   L-Arginine + H2O -> L-Citrulline + Ammonium  (cytosol)
   Genes: WP_045821960.1

27. 6-phospho-beta-glucosidase (BGLA1)
   H2O + 6pgg c -> D-Glucose 6-phosphate + D-Glucose  (cytosol)
   Genes: WP_052688905.1

28. Phosphoglucomutase (PGMT), EC 5.4.2.5
   D-Glucose 1-phosphate <-> D-Glucose 6-phosphate  (cytosol)
   Genes: WP_045823522.1 or WP_045824921.1

29. Alpha,alpha-trehalose-phosphate synthase (UDP-forming) (TRE6PS), EC 2.4.1.15
   D-Glucose 6-phosphate + UDPglucose -> H+ + Alpha,alpha'-Trehalose 6-phosphate + UDP  (cytosol)
   Genes: WP_082079865.1

30. 3,5-cyclic-nucleotide phosphodiesterase (CDGUNPD)
   H2O + Cyclic diguanosine monophosphate -> H+ + 5-Phosphoguanylyl(3->5)guanosine  (cytosol)
   Genes: WP_045821838.1 or WP_045822153.1 or WP_045822449.1 or WP_065973635.1 or WP_082079936.1 or WP_082080443.1

31. D(-)-tartrate dehydratase (DTARTD), EC 4.2.1.81
   D-tartrate -> H2O + Oxaloacetate  (cytosol)
   Genes: WP_082079711.1

32. Formyl-CoA Transferase (FORCT), EC 2.8.3.16
   Formyl-CoA + Oxalate <-> Formate + Oxalyl-CoA  (cytosol)
   Genes: WP_045821536.1

33. Fructose-1-phosphate kinase (FRUK), EC 2.7.1.56
   ATP + D-Fructose 1-phosphate -> ADP + D-Fructose 1,6-bisphosphate + H+  (cytosol)
   Genes: WP_045822528.1

34. Galactokinase (GALKr), EC 2.7.1.6
   ATP + D-Galactose <-> ADP + Alpha-D-Galactose 1-phosphate + H+  (cytosol)
   Genes: WP_045822022.1

35. Glucarate dehydratase (GLCRD), EC 4.2.1.40
   D-Glucarate -> 5-Dehydro-4-deoxy-D-glucarate + H2O  (cytosol)

36. 5-dehydro-4-deoxyglucarate aldolase (GLCRAL), EC 4.1.2.20
   5-Dehydro-4-deoxy-D-glucarate -> 2-Hydroxy-3-oxopropanoate + Pyruvate  (cytosol)
   Genes: WP_045824202.1

37. Hydroxypyruvate isomerase (HPYRI), EC 5.3.1.22
   Hydroxypyruvate <-> 2-Hydroxy-3-oxopropanoate  (cytosol)

38. Tartronate semialdehyde reductase (TRSARr), EC 1.1.1.60
   2-Hydroxy-3-oxopropanoate + H+ + NADH <-> (R)-Glycerate + NAD+  (cytosol)
   Genes: WP_045823774.1

39. Galactitol-1-phosphate dehydrogenase (GLTPD), EC 1.1.1.251, 1.1.1.
   Galactitol 1-phosphate + NAD+ <-> H+ + NADH + D-Tagatose 6-phosphate  (cytosol)
   Genes: WP_082079870.1

40. Phosphofructokinase (PFK_2), EC 2.7.1.56
   ATP + D-Tagatose 6-phosphate -> ADP + H+ + D-Tagatose 1,6-biphosphate  (cytosol)
   Genes: WP_045822528.1

41. Tagatose-bisphosphate aldolase (TGBPA), EC 4.1.2.40
   D-Tagatose 1,6-biphosphate <-> Dihydroxyacetone phosphate + Glyceraldehyde 3-phosphate  (cytosol)

42. Gluconokinase (GNK), EC 2.7.1.12
   ATP + D-Gluconate -> 6-Phospho-D-gluconate + ADP + H+  (cytosol)
   Genes: WP_045822772.1

43. Glucuronate isomerase (D-glucuronate) (GUI1), EC 5.3.1.12
   D-Glucuronate <-> D-Fructuronate  (cytosol)

44. Mannonate oxidoreductase (MANAO), EC 1.1.1.57
   D-Mannonate + NAD+ <-> D-Fructuronate + H+ + NADH  (cytosol)
   Genes: WP_045823056.1

45. Hexokinase (D-fructose:ATP) (HEX7), EC 2.7.1.4
   ATP + D-Fructose -> ADP + D-Fructose 6-phosphate + H+  (cytosol)
   Genes: WP_045824120.1

46. Mannose-6-phosphate isomerase (MAN6PI), EC 5.3.1.8
   D-Mannose 6-phosphate <-> D-Fructose 6-phosphate  (cytosol)
   Genes: WP_045821635.1 or WP_082080274.1

47. Hydroxypyruvate reductase (NADH) (HPYRRx), EC 1.1.1.81
   H+ + Hydroxypyruvate + NADH -> (R)-Glycerate + NAD+  (cytosol)
   Genes: WP_045822397.1

48. B-galactosidase (LACZpp), EC 3.2.1.23
   H2O + Lactose -> D-Galactose + D-Glucose  (periplasm)

49. Lactaldehyde dehydrogenase (LCADi), EC 1.2.1.22
   H2O + L-Lactaldehyde + NAD+ -> 2 H+ + L-Lactate + NADH  (cytosol)
   Genes: WP_045820926.1 or WP_045821748.1 or WP_045823749.1 or WP_052689009.1

50. Lacaldehyde reductase (S-propane-1,2-diol forming) (LCARS), EC 1.1.1.77
   H+ + L-Lactaldehyde + NADH <-> (S)-Propane-1,2-diol + NAD+  (cytosol)
   Genes: WP_045824341.1

51. Malate decarboxylating oxidoreductase (decarboxylating) (MALDDH), EC 1.1.1.83
   D-Malate + NAD+ -> CO2 + NADH + Pyruvate  (cytosol)
   Genes: WP_045824413.1

52. Maltodextrin phosphorylase (maltopentaose) (MLTP1), EC 2.4.1.1
   Maltopentaose + Phosphate <-> D-Glucose 1-phosphate + Maltotetraose  (cytosol)

53. Maltodextrin glucosidase (maltotetraose) (MLTG2)
   H2O + Maltotetraose -> D-Glucose + Maltotriose  (cytosol)

54. Maltodextrin glucosidase (maltotriose) (MLTG1), EC 3.2.1.20
   H2O + Maltotriose -> D-Glucose + Maltose  (cytosol)

55. Maltose trehalose isomerase (MTI), EC 5.4.99.16
   Trehalose <-> Maltose  (cytosol)

56. Methylmalonyl-CoA mutase (MMM2), EC 5.4.99.2
   Succinyl-CoA -> (R)-Methylmalonyl-CoA  (cytosol)
   Genes: WP_045822728.1 and WP_045822729.1

57. Methylmalonyl-CoA epimerase (MME), EC 5.1.99.1
   (R)-Methylmalonyl-CoA <-> (S)-Methylmalonyl-CoA  (cytosol)
   Genes: WP_045822310.1 or WP_045823717.1

58. Methylmalonyl-CoA decarboxylase (MMCD), EC 4.1.1.9
   H+ + (S)-Methylmalonyl-CoA -> CO2 + Propanoyl-CoA  (cytosol)

59. D-mannonate hydrolyase (MNNH), EC 4.2.1.8
   D-Mannonate -> 2-Dehydro-3-deoxy-D-gluconate + H2O  (cytosol)

60. Ring 1,2-phenylacetyl-CoA epoxidase (NADPH) (PACCOAE)
   H+ + NADPH + O2 + Phenylacetyl-CoA -> H2O + NADP+ + Ring 1,2-epoxyphenylacetyl-CoA  (cytosol)

61. Ring 1,2-epoxyphenylacetyl-CoA isomerase (oxepin-CoA forming) (REPHACCOAI)
   Ring 1,2-epoxyphenylacetyl-CoA <-> 2-oxepin-2(3H)-ylideneacetyl-CoA  (cytosol)
   Genes: WP_045821083.1 or WP_045823213.1

62. Oxepin-CoA hydrolase/ 3-oxo-5,6-dehydrosuberyl-CoA semialdehyde dehydrogenase (NADP+) (OXCOAHDH)
   2-oxepin-2(3H)-ylideneacetyl-CoA + 2 H2O + NADP+ -> 3-oxo-5,6-dehydrosuberyl-CoA + 2 H+ + NADPH  (cytosol)

63. 3-oxo-5,6-dehydrosuberyl-CoA thiolase (OXDHCOAT), EC 2.3.1.223
   3-oxo-5,6-dehydrosuberyl-CoA + CoA -> 2,3-dehydroadipyl-CoA + Acetyl-CoA  (cytosol)
   Genes: (WP_045821083.1 and WP_045822033.1) or (WP_045822033.1 and WP_045823213.1)

64. 2,3-dehydroadipyl-CoA hydratase (DHACOAH), EC 4.2.1.17
   2,3-dehydroadipyl-CoA + H2O <-> (3S)-3-Hydroxyadipyl-CoA  (cytosol)
   Genes: WP_045821852.1

65. 3-hydroxyadipyl-CoA dehydrogenase (NAD+) (HADPCOADH3), EC 1.1.1.35
   (3S)-3-Hydroxyadipyl-CoA + NAD+ <-> H+ + NADH + 3-Oxoadipyl-CoA  (cytosol)
   Genes: WP_045824056.1

66. Phosphoglycolate phosphatase (PGLYCP), EC 3.1.3.18
   2-Phosphoglycolate + H2O -> Glycolate + Phosphate  (cytosol)
   Genes: WP_045823134.1 or WP_082080330.1

67. Glycolate oxidase (GLYCTO2)
   Glycolate + Ubiquinone-8 -> Glyoxylate + Ubiquinol-8  (cytosol)
   Genes: WP_045823794.1

68. Glycolate oxidase (GLYCTO3)
   Glycolate + Menaquinone 8 -> Glyoxylate + Menaquinol 8  (cytosol)
   Genes: WP_045823794.1

69. Glycolate oxidase (GLYCTO4)
   2-Demethylmenaquinone 8 + Glycolate -> 2-Demethylmenaquinol 8 + Glyoxylate  (cytosol)
   Genes: WP_045823794.1

70. Phosphomannomutase (PMANM), EC 5.4.2.8
   D-Mannose 1-phosphate <-> D-Mannose 6-phosphate  (cytosol)
   Genes: WP_045822066.1 or WP_045822125.1 or WP_045823418.1

71. Mannose 6-phosphate phosphatase (MN6PP)
   H2O + D-Mannose 6-phosphate -> D-Mannose + Phosphate  (cytosol)
   Genes: WP_045822934.1

72. Hexokinase (D-mannose:ATP) (HEX4), EC 2.7.1.7
   ATP + D-Mannose -> ADP + H+ + D-Mannose 6-phosphate  (cytosol)

73. Phosphopentomutase 2 (deoxyribose) (PPM2), EC 5.4.2.7
   2-Deoxy-D-ribose 1-phosphate <-> 2-Deoxy-D-ribose 5-phosphate  (cytosol)

74. Deoxyribose-phosphate aldolase (DRPA), EC 4.1.2.4
   2-Deoxy-D-ribose 5-phosphate -> Acetaldehyde + Glyceraldehyde 3-phosphate  (cytosol)
   Genes: WP_045821734.1

75. Ribokinase (RBK), EC 2.7.1.15
   ATP + D-Ribose -> ADP + H+ + Alpha-D-Ribose 5-phosphate  (cytosol)
   Genes: WP_082079921.1

76. Taurine dioxygenase (TAUDO), EC 1.14.11.17
   2-Oxoglutarate + O2 + Taurine -> Aminoacetaldehyde + CO2 + H+ + Sulfite + Succinate  (cytosol)
   Genes: WP_045820987.1

77. UDPglucose 4-epimerase (UDPG4E), EC 5.1.3.2
   UDPglucose <-> UDPgalactose  (cytosol)
   Genes: WP_045821105.1 or WP_045821320.1 or WP_045821897.1 or WP_045822542.1 or WP_082080351.1

78. Xylose isomerase (XYLI1), EC 5.3.1.5
   D-Xylose <-> D-Xylulose  (cytosol)

79. Xylulokinase (XYLK), EC 2.7.1.17
   ATP + D-Xylulose -> ADP + H+ + D-Xylulose 5-phosphate  (cytosol)
   Genes: WP_045823055.1